Degradation of cysteine and homocysteine

Organism: Mus musculus
Source: Reactome R-MMU-1614558; GO: sulfur amino acid catabolic process (GO:0000098)

Inferred computationally, by protein orthology, from the curated human pathway; names of forms and residue numbers follow that pathway's proteins.

Part of: Sulfur amino acid metabolism
Sub-pathways:
- Sulfide oxidation to sulfate

References, PMID: 20162368

Steps, following the curated links (steps without a link are placed after those that make their inputs):

Step 1. MPST and TXN2 enable the synthesis of disulfanide from CysS248-MPST
Inputs: CysS248-MPST (Mpst) + TXN2
Outputs: MPST + HSS- + 2xHC-TXN2
Compartment: mitochondrial matrix
Catalyst: CysS248-MPST:TXN2, oxidoreductase activity, acting on a sulfur group of donors, disulfide as acceptor (active unit: TXN2) (EC 1.8.4)
Where:
  CysS248-MPST (Mpst): with L-cysteine persulfide at 248
  HSS- = disulfanide
  2xHC-TXN2: with L-cystine (cross-link) at 90
  CysS248-MPST:TXN2 = complex of CysS248-MPST (Mpst), TXN2
References, PMID: 29055825, 28874874, 23698001, 23413359, 16195549
Next: step 5, step 3, step 6, step 2

Step 2. MPST transfers sulfur atom from 3MPYR to form CysS248-MPST
Inputs: MPST + 3MPYR
Outputs: CysS248-MPST (Mpst) + PYR
Compartment: mitochondrial matrix
Catalyst: MPST, sulfurtransferase activity (EC 2.8.1)
Where:
  3MPYR = 3-mercaptopyruvate
  PYR = pyruvate
References, PMID: 29055825, 26437775, 24055470, 25267801, 28874874, 23646934, 27484215, 23413359
Next: step 1

Step 3. MPST transfers sulfur atom from 3MPYR to HSO3- to form S2O3(2-) and PYR
Inputs: 3MPYR + HSO3-
Outputs: S2O3(2-) + PYR
Compartment: mitochondrial matrix
Catalyst: MPST, sulfurtransferase activity (EC 2.8.1)
Where:
  HSO3- = hydrogensulfite
  S2O3(2-) = trioxidosulfanidosulfate(1-)
References, PMID: 18855522, 21937432, 19605461, 20191298, 23698001, 21527544
Next: step 4
Leads on, in another pathway, to: Thiosulfate can transfer its sulfur atom to glutathione (in Sulfide oxidation to sulfate)

Step 4. TST transfers sulfur from S2O3(2-) to HCN to form HSCN
Inputs: S2O3(2-) [mitochondrial matrix] + HCN [mitochondrial matrix]
Outputs: HSCN [mitochondrial matrix] + SO3(2-) [mitochondrial matrix] + 2 H+ [peroxisomal matrix]
Catalyst: TST [mitochondrial matrix], thiosulfate-cyanide sulfurtransferase activity (EC 2.8.1.1)
Where:
  HCN = hydrogen cyanide
  HSCN = thiocyanate
  SO3(2-) = sulfite
References, PMID: 3526995, 9070219, 26140275, 18872649, 21285466, 19625201

Step 5. MPST transfers sulfur from 3MPYR to HCN to form HSCN
Inputs: 3MPYR + HCN
Outputs: HSCN + PYR
Compartment: mitochondrial matrix
Catalyst: MPST, sulfurtransferase activity (EC 2.8.1)
References, PMID: 28412453, 10506943, 3526995, 22392971, 26140275, 18872649, 21285466, 19625201, 20705081

Step 6. MPST transfers sulfur from sulfanegen to HCN to form HSCN
Inputs: sulfanegen + 2 HCN
Outputs: 2 HSCN + 2 PYR
Compartment: mitochondrial matrix
Catalyst: MPST, sulfurtransferase activity (EC 2.8.1)
Where:
  sulfanegen = sulfanegen [Guide to Pharmacology:9830]
References, PMID: 27308865, 12871026, 3526995, 22392971, 26140275, 21285466, 20705081

Step 7. ADO oxidises 2AET to HTAU
Inputs: 2AET + O2
Outputs: H+ + HTAU
Compartment: cytosol
Catalyst: ADO:Fe2+, cysteamine dioxygenase activity (EC 1.13.11.19)
Where:
  2AET = cysteaminium
  HTAU = hypotaurine zwitterion
  ADO:Fe2+ = complex of Fe2+, ADO
References, PMID: 17581819
Next: step 9

Step 8. PXLP-K333-GADL1 decarboxylates CSA to HTAU
Inputs: CSA + H+
Outputs: CO2 + HTAU
Compartment: cytosol
Catalyst: PXLP-K333-GADL1 dimer, carboxy-lyase activity (EC 4.1.1)
Where:
  CSA = 3-sulfino-L-alanine(1-)
  PXLP-K333-GADL1 dimer = complex of 2 PXLP-K333-GADL1
  PXLP-K333-GADL1: with N6-pyridoxal phosphate-L-lysine at 333
References, PMID: 22718265, 23038267, 29372909
Next: step 9

Step 9. FMO1:FAD oxidizes HTAU to TAU
Inputs: H+ + NADPH + O2 + HTAU
Outputs: H2O + TAU + NADP+
Compartment: cytosol
Catalyst: FMO1:FAD [endoplasmic reticulum membrane], hypotaurine monooxygenase activity (active unit: FMO1) (EC 1.14.13.8)
Where:
  TAU = taurine zwitterion
  FMO1:FAD = complex of FAD, FMO1
References, PMID: 32156684

Step 10. Excess homocysteine yields homolanthionine and H2S
Inputs: 2 HCYS
Outputs: H+ + H2S + HLAN
Compartment: cytosol
Catalyst: PXLP-K212-CTH tetramer, carbon-sulfur lyase activity (EC 4.4)
Positive regulators: HCYS
Where:
  HCYS = L-homocysteine zwitterion
  H2S = hydrosulfide
  HLAN = L-homolanthionine dizwitterion
  PXLP-K212-CTH tetramer = complex of 4 PXLP-K212-CTH (Cth)
  PXLP-K212-CTH (Cth): with N6-pyridoxal phosphate-L-lysine at 212
References, PMID: 19261609, 10212249
Follows, from another pathway: AHCY:NAD+ tetramer hydrolyses AdoHcy (in Sulfur amino acid metabolism)

Step 11. Homocysteine is degraded to oxobutanoate and H2S
Inputs: H2O + HCYS
Outputs: H+ + H2S + 2OBUTA + NH4+
Compartment: cytosol
Catalyst: PXLP-K212-CTH tetramer, homocysteine desulfhydrase activity (EC 4.4.1.2)
Where:
  2OBUTA = 2-oxobutanoate
References, PMID: 19261609, 10212249
Follows, from another pathway: AHCY:NAD+ tetramer hydrolyses AdoHcy (in Sulfur amino acid metabolism)

Step 12. Excess cysteine yields lanthionine and H2S
Inputs: 2 L-Cys
Outputs: H+ + L-Lanthionine + H2S
Compartment: cytosol
Catalyst: PXLP-K212-CTH tetramer, carbon-sulfur lyase activity (EC 4.4)
Positive regulators: L-Cys
Where:
  L-Cys = L-cysteine zwitterion
  L-Lanthionine = L-lanthionine dizwitterion
References, PMID: 19261609, 10212249
Follows, from another pathway: PXLP-K212-CTH cleaves L-Cystathionine (in Cysteine formation from homocysteine)

Step 13. CDO1:Fe2+ oxidises L-Cys to 3-Sulfinoalanine
Inputs: L-Cys + O2
Outputs: H+ + 3-Sulfinoalanine
Compartment: cytosol
Catalyst: CDO1:Fe2+, cysteine dioxygenase activity (EC 1.13.11.20)
Where:
  3-Sulfinoalanine = 3-sulfino-L-alanine(1-)
  CDO1:Fe2+ = complex of Fe2+, CDO1
References, PMID: 17135237
Follows, from another pathway: PXLP-K212-CTH cleaves L-Cystathionine (in Cysteine formation from homocysteine)

Step 14. Cysteine is degraded to pyruvate and H2S
Inputs: H2O + L-Cys
Outputs: H+ + PYR + H2S + NH4+
Compartment: cytosol
Catalyst: PXLP-K212-CTH tetramer, carbon-sulfur lyase activity (EC 4.4)
References, PMID: 19261609, 10212249
Follows, from another pathway: PXLP-K212-CTH cleaves L-Cystathionine (in Cysteine formation from homocysteine)

Members (sub-pathways included) (13): Ado, Cdo1, Cth, Ethe1, Fmo1, Gadl1, Mpst, Slc25a10, Sqor, Suox, Tst, Tstd1, Txn2